L-lysine biosynthesis via DAP pathway in Liquorilactobacillus aquaticus DSM 21051

Class: Amino-acid biosynthesis. Proteins placed by automatic annotation (unreviewed entries).

Sub-pathway: (S)-tetrahydrodipicolinate from L-aspartate
Step 1 of 4: aspartate kinase (EC 2.7.2.4). Genes: FC19_GL000838 (A0A0R2CXZ7), FC19_GL000180 (A0A0R2CZ66)
  L-aspartate + ATP = 4-phospho-L-aspartate + ADP [RHEA:23776]
Step 2 of 4: aspartate-semialdehyde dehydrogenase (EC 1.2.1.11). Genes: asd (FC19_GL000789, A0A0R2CX50)
  L-aspartate 4-semialdehyde + phosphate + NADP(+) = 4-phospho-L-aspartate + NADPH + H(+) [RHEA:24284]
Step 3 of 4: 4-hydroxy-tetrahydrodipicolinate synthase (EC 4.3.3.7). Genes: dapA (FC19_GL000788, A0A0R2CX38)
  L-aspartate 4-semialdehyde + pyruvate = (2S,4S)-4-hydroxy-2,3,4,5-tetrahydrodipicolinate + H2O + H(+) [RHEA:34171]
Step 4 of 4: 4-hydroxy-tetrahydrodipicolinate reductase (EC 1.17.1.8). Genes: dapB (FC19_GL000621, A0A0R2CWR1)
  (S)-2,3,4,5-tetrahydrodipicolinate + NAD(+) + H2O = (2S,4S)-4-hydroxy-2,3,4,5-tetrahydrodipicolinate + NADH + H(+) [RHEA:35323]
  (S)-2,3,4,5-tetrahydrodipicolinate + NADP(+) + H2O = (2S,4S)-4-hydroxy-2,3,4,5-tetrahydrodipicolinate + NADPH + H(+) [RHEA:35331]

Sub-pathway: LL-2,6-diaminopimelate from (S)-tetrahydrodipicolinate (acetylase route)
Step 1 of 3: tetrahydrodipicolinate N-acetyltransferase (EC 2.3.1.89). Genes: dapH (FC19_GL001730, A0A0R2CW95)
  (S)-2,3,4,5-tetrahydrodipicolinate + acetyl-CoA + H2O = L-2-acetamido-6-oxoheptanedioate + CoA [RHEA:13085]
Step 3 of 3: N-acetyldiaminopimelate deacetylase (EC 3.5.1.47). Genes: FC19_GL001729 (A0A0R2D4W6)
  N-acetyl-(2S,6S)-2,6-diaminopimelate + H2O = (2S,6S)-2,6-diaminopimelate + acetate [RHEA:20405]

Sub-pathway: LL-2,6-diaminopimelate from (S)-tetrahydrodipicolinate (succinylase route)
Step 3 of 3: succinyl-diaminopimelate desuccinylase (EC 3.5.1.18). Genes: FC19_GL000304 (A0A0R2CYB1), FC19_GL000292 (A0A0R2D876)
  N-succinyl-(2S,6S)-2,6-diaminopimelate + H2O = (2S,6S)-2,6-diaminopimelate + succinate [RHEA:22608]

Sub-pathway: DL-2,6-diaminopimelate from LL-2,6-diaminopimelate
Step 1 of 1: diaminopimelate epimerase (EC 5.1.1.7). Genes: dapF (FC19_GL000821, A0A0R2CX76)
  (2S,6S)-2,6-diaminopimelate = meso-2,6-diaminopimelate [RHEA:15393]

Sub-pathway: L-lysine from DL-2,6-diaminopimelate
Step 1 of 1: diaminopimelate decarboxylase (EC 4.1.1.20). Genes: lysA (FC19_GL001556, A0A0R2DA85)
  meso-2,6-diaminopimelate + H(+) = L-lysine + CO2 [RHEA:15101]
